Organism: Saccharum spontaneum
Source: MapMan bin assignment (PLAZA 5.0)

Genes assigned to this bin (5):
Sspon.05G0002640-1A, Sspon.05G0002640-1P, Sspon.05G0002640-2D, Sspon.05G0017420-1A, Sspon.05G0017420-2D

MapMan bin: Lipid metabolism > lipid degradation > fatty acid degradation > auxiliary degradation activities > dienoyl-CoA reductase
Identifier: 5.7.3.5.3
Parent bin: Lipid metabolism > lipid degradation > fatty acid degradation > auxiliary degradation activities
